Organism: Brachypodium distachyon
Source: MapMan bin assignment (PLAZA 5.0)

Genes assigned to this bin (1):
- LOC100820982 (transcription termination/antitermination protein NusG)

MapMan bin: RNA biosynthesis > organelle machinery > RNA polymerase activities > plastid-encoded RNA polymerase (PEP) complex > regulatory co-factor components > component TAC13
Identifier: 15.6.1.2.3.4
Parent bin: RNA biosynthesis > organelle machinery > RNA polymerase activities > plastid-encoded RNA polymerase (PEP) complex > regulatory co-factor components
